Organism: Cardamine hirsuta
Source: MapMan bin assignment (PLAZA 5.0)

Plus-end-tracking protein (3):
CARHR276290 CARHR280350 CARHR156360

Kinesin-12-regulating protein kinase (1):
CARHR040300

Protein kinase (1):
CARHR194300

Motor protein (1):
CARHR220530

Protein (1):
CARHR264400

Protein (2):
CARHR234380 CARHR268590

Integrity regulator (3):
CARHR092680, CARHR094490, CARHR152720

MapMan bin: Cell cycle organisation > cytokinesis > phragmoplast microtubule organization
Identifier: 13.4.3
Parent bin: Cell cycle organisation > cytokinesis
Child terms with annotated genes: Cell cycle organisation > cytokinesis > phragmoplast microtubule organization > microtubule plus-end-tracking protein (EB1) (3); Cell cycle organisation > cytokinesis > phragmoplast microtubule organization > Kinesin-12-regulating protein kinase (TIO) (1); Cell cycle organisation > cytokinesis > phragmoplast microtubule organization > protein kinase (RUK) (1); Cell cycle organisation > cytokinesis > phragmoplast microtubule organization > microtubule-based motor protein (Kinesin-10) (1); Cell cycle organisation > cytokinesis > phragmoplast microtubule organization > microtubule-associated protein (MAP65-3) (1); Cell cycle organisation > cytokinesis > phragmoplast microtubule organization > microtubule-associated protein (MAP65-2) (2); Cell cycle organisation > cytokinesis > phragmoplast microtubule organization > phragmoplast integrity regulator (Kinesin-12) (3)
